Organism: Cucumis sativus
Source: MapMan bin assignment (MapMan store resource 536)

Genes assigned to this bin (2):
- csav3_4g009070
- csav3_3g047280

MapMan bin: Carbohydrate metabolism > nucleotide sugar biosynthesis > UDP-L-arabinose biosynthesis > salvage biosynthesis > L-arabinose kinase
Identifier: 3.13.7.2.1
Parent bin: Carbohydrate metabolism > nucleotide sugar biosynthesis > UDP-L-arabinose biosynthesis > salvage biosynthesis
